Organism: Triticum dicoccoides
Source: MapMan bin assignment (PLAZA 5.0)

Genes assigned to this bin (4):
LOC119365207 TRIDC2AG058460 LOC119356066 TRIDC2BG061420

MapMan bin: RNA biosynthesis > transcriptional regulation > NIN-like  transcription factor superfamily > transcription factor (RKD)
Identifier: 15.5.6.1
Parent bin: RNA biosynthesis > transcriptional regulation > NIN-like  transcription factor superfamily
